flavonoid biosynthesis

Organism: Zea mays Ki3
Source: MaizeGDB_E2P2_Ki3 E2P2 pathway table (computationally predicted pathway/genome database)

Identifier: PWY1F-FLAVSYN
Synonyms: flavonoid biosynthesis
Pathway class: Flavonoid Biosynthesis
Linked pathways: 4-coumarate -> phenylpropanoid biosynthesis, initial reactions; (+)-dihydrokaempferol -> flavonol biosynthesis -> leucopelargonidin and leucocyanidin biosynthesis
Evidence in the reference record: experimental
References: PMID 10536025

Summary (from the reference record of this pathway):
Flavonoids are secondary metabolites formed from phenylpropanoid and fatty acid derivatives and have important functions, acting as UV-B protectors [PMID 11724379], attractors of pollinators and seed dispersers, insect feeding attractors, anti-feedants, signal molecules in legume-rhizobium bacteria interactions [PMID 3738520], and fungicides. Flavonoids have also received a lot of attention due to their effect of human health. In some plant species, flavonoids are required for fertility, but this is not the case in Arabidopsis [PMID 8672888]. Biosynthesis is thought to occur in the cytoplasm through enzymes that are associated with the endoplasmatic reticulum membranes [PMID 3321063] where the enzymes form a large, macromolecular complex [PMID 10536025]. The structure of the major flavonoids in Arabidopsis have recently been described [PMID 10514319]. Under greenhouse conditions, only kaempferol glycosides accumulate in Arabidopsis. With higher UV exposure, quercetin metabolites can be detected as well [PMID 10514319]. Most flavonoids accumulate in the vacuole, the cuticular wax and in the cell wall [PMID 10975502]. Flavonoids constitute a relatively diverse family of aromatic molecules that are derived from Phenylalanine and malonyl-coenzyme A (CoA; via the fatty acidic pathway). [PMID 11402179] There are six major subgroups found in most higher plants: the chalcones, flavones, flavonols, flavandiols, anthocyanins, and condensed tannins (proanthocyanidins); a seventh group, the aurones, are not ubiquitos. Isoflavonoids are found mostly in legumes but also in a small number of non-legume plants and another specialized form of flavonoids, the phlobaphenes (monomers: 3-deoxyanthocyanins), have been detected in only a few species so far. Stilbenes, closely related to flavonoids, are synthesized by yet another group of unrelated species.

Reactions in order:
1. 4-coumarate + coenzyme A + ATP => (E)-4-coumaroyl-CoA + AMP + diphosphate (EC 6.2.1.12; 4-COUMARATE--COA-LIGASE-RXN)
   enzyme: 4-coumarate--CoA ligase, encoded by Zm00029ab002780, Zm00029ab004650, Zm00029ab041990, Zm00029ab053200, Zm00029ab184510, Zm00029ab194600, Zm00029ab242200, Zm00029ab312860, Zm00029ab406010, Zm00029ab420650
2. 3 H+ + (E)-4-coumaroyl-CoA + 3 malonyl-CoA => naringenin chalcone + 3 CO2 + 4 coenzyme A (EC 2.3.1.74; NARINGENIN-CHALCONE-SYNTHASE-RXN)
   enzyme: chalcone synthase, encoded by Zm00029ab047180, Zm00029ab116740, Zm00029ab204980, Zm00029ab206910, Zm00029ab228990
3. naringenin chalcone => (2S)-naringenin (EC 5.5.1.6; APIGNAR-RXN)
   enzyme: chalcone isomerase, encoded by Zm00029ab064230, Zm00029ab110610, Zm00029ab169740, Zm00029ab219220, Zm00029ab268280, Zm00029ab389570
4. (2S)-naringenin + 2-oxoglutarate + dioxygen => (+)-dihydrokaempferol + succinate + CO2 (EC 1.14.11.9; NARINGENIN-3-DIOXYGENASE-RXN)
   enzyme: flavanone 3-dioxygenase, encoded by Zm00029ab002040, Zm00029ab022360, Zm00029ab040330, Zm00029ab053170, Zm00029ab068770, Zm00029ab068810, Zm00029ab069140, Zm00029ab070580, Zm00029ab074630, Zm00029ab168930, Zm00029ab182060, Zm00029ab207730, Zm00029ab450960, Zm00029ab450970
5. 4 H+ + (E)-4-coumaroyl-CoA + 3 malonyl-CoA + NADPH => isoliquiritigenin + 4 coenzyme A + 3 CO2 + NADP+ + H2O (EC 2.3.1.170; RXN-3142)
   no enzyme is linked to this step in the database
   follows step 1

Genes (35): Zm00029ab002780, Zm00029ab004650, Zm00029ab041990, Zm00029ab053200, Zm00029ab184510, Zm00029ab194600, Zm00029ab242200, Zm00029ab312860, Zm00029ab406010, Zm00029ab420650, Zm00029ab047180, Zm00029ab116740, Zm00029ab204980, Zm00029ab206910, Zm00029ab228990, Zm00029ab064230, Zm00029ab110610, Zm00029ab169740, Zm00029ab219220, Zm00029ab268280, Zm00029ab389570, Zm00029ab002040, Zm00029ab022360, Zm00029ab040330, Zm00029ab053170, Zm00029ab068770, Zm00029ab068810, Zm00029ab069140, Zm00029ab070580, Zm00029ab074630, Zm00029ab168930, Zm00029ab182060, Zm00029ab207730, Zm00029ab450960, Zm00029ab450970
